Phosphatidylglycerol biosynthesis in Lactobacillus pasteurii DSM 23907 = CRBIP 24.76

Class: Phospholipid metabolism. Proteins placed by automatic annotation (unreviewed entries).

Sub-pathway: phosphatidylglycerol from CDP-diacylglycerol
Step 1 of 2: CDP-diacylglycerol--glycerol-3-phosphate 1-phosphatidyltransferase (EC 2.7.8.5). Genes: BN53_07530 (I7LEP5)
  a CDP-1,2-diacyl-sn-glycerol + sn-glycerol 3-phosphate = a 1,2-diacyl-sn-glycero-3-phospho-(1'-sn-glycero-3'-phosphate) + CMP + H(+) [RHEA:12593]
